Pathway: Glycolysis / Gluconeogenesis - Pusillimonas sp. T7-7
KEGG pathway put00010
Organism: Pusillimonas sp. T7-7 (Prokaryotes > Bacteria > Betaproteobacteria > Pusillimonas)
Projected from a reference pathway through KEGG orthologs, so not all of it need apply to this organism.
Only part of this genome's gene assignments is listed here.
Class: Metabolism > Carbohydrate metabolism

Glycolysis is the process of converting glucose into pyruvate and generating small amounts of ATP (energy) and NADH (reducing power). It is a central pathway that produces important precursor metabolites: six-carbon compounds of glucose-6P and fructose-6P and three-carbon compounds of glycerone-P, glyceraldehyde-3P, glycerate-3P, phosphoenolpyruvate, and pyruvate. Acetyl-CoA, another important precursor metabolite, is produced by oxidative decarboxylation of pyruvate. When the enzyme genes of this pathway are examined in completely sequenced genomes, the reaction steps of three-carbon compounds from glycerone-P to pyruvate form a conserved core module, which is found in almost all organisms and which sometimes contains operon structures in bacterial genomes. Gluconeogenesis is a synthesis pathway of glucose from noncarbohydrate precursors. It is essentially a reversal of glycolysis with minor variations of alternative paths.

Glycolysis, core module involving three-carbon compounds (module M00002, complete in this genome):
1. Glycerone phosphate <=> D-Glyceraldehyde 3-phosphate. D-Glyceraldehyde 3-phosphate <=> Glycerone phosphate (R01015, EC 5.3.1.1). Catalysed by triosephosphate isomerase (TIM): PT7_1849.
2. D-Glyceraldehyde 3-phosphate <=> 3-Phospho-D-glyceroyl phosphate. D-Glyceraldehyde 3-phosphate + Orthophosphate + NAD+ <=> 3-Phospho-D-glyceroyl phosphate + NADH + H+ (R01061, EC 1.2.1.12). Catalysed by glyceraldehyde 3-phosphate dehydrogenase (phosphorylating): PT7_2049.
3. 3-Phospho-D-glyceroyl phosphate <=> 3-Phospho-D-glycerate. ATP + 3-Phospho-D-glycerate <=> ADP + 3-Phospho-D-glyceroyl phosphate (R01512, EC 2.7.2.3). Catalysed by phosphoglycerate kinase: PT7_2048.
4. 3-Phospho-D-glycerate <=> 2-Phospho-D-glycerate. 2-Phospho-D-glycerate <=> 3-Phospho-D-glycerate (R01518, EC 5.4.2.11). Catalysed by 2,3-bisphosphoglycerate-dependent phosphoglycerate mutase: PT7_3327; 2,3-bisphosphoglycerate-dependent phosphoglycerate mutase: PT7_0102.
5. 2-Phospho-D-glycerate <=> Phosphoenolpyruvate. 2-Phospho-D-glycerate <=> Phosphoenolpyruvate + H2O (R00658, EC 4.2.1.11). Catalysed by enolase 1/2/3: PT7_1654.
6. Phosphoenolpyruvate => Pyruvate. ATP + Pyruvate <=> ADP + Phosphoenolpyruvate (R00200, EC 2.7.1.40). Catalysed by pyruvate kinase: PT7_1561.

Glycolysis (Embden-Meyerhof pathway), glucose => pyruvate (module M00001, partly present):
1. alpha-D-Glucose => alpha-D-Glucose 6-phosphate. Reaction R01786 or R02189 or R09085.
2. alpha-D-Glucose 6-phosphate <=> D-Fructose 6-phosphate (R13199, EC 5.3.1.9). Catalysed by glucose-6-phosphate isomerase: PT7_3155.
3. D-Fructose 6-phosphate => D-Fructose 1,6-bisphosphate. Reaction R00756 or R05805.
4. D-Fructose 1,6-bisphosphate <=> Glycerone phosphate + D-Glyceraldehyde 3-phosphate (R01068, EC 4.1.2.13). Catalysed by fructose-bisphosphate aldolase, class II: PT7_2046.
5. Glycerone phosphate <=> D-Glyceraldehyde 3-phosphate. Reaction R01015 (PT7_1849), as in step 1 of module M00002.
6. D-Glyceraldehyde 3-phosphate <=> 3-Phospho-D-glyceroyl phosphate. Reaction R01061 (PT7_2049), as in step 2 of module M00002.
7. 3-Phospho-D-glyceroyl phosphate <=> 3-Phospho-D-glycerate. Reaction R01512 (PT7_2048), as in step 3 of module M00002.
8. 3-Phospho-D-glycerate <=> 2-Phospho-D-glycerate. Reaction R01518 (PT7_3327, PT7_0102), as in step 4 of module M00002.
9. 2-Phospho-D-glycerate <=> Phosphoenolpyruvate. Reaction R00658 (PT7_1654), as in step 5 of module M00002.
10. Phosphoenolpyruvate => Pyruvate. Reaction R00200 (PT7_1561), as in step 6 of module M00002.

Further reactions:
* D-Fructose 1,6-bisphosphate => D-Fructose 6-phosphate. D-Fructose 1,6-bisphosphate + H2O <=> D-Fructose 6-phosphate + Orthophosphate (R00762, EC 3.1.3.11). Catalysed by fructose-1,6-bisphosphatase I: PT7_1550.
* [Dihydrolipoyllysine-residue acetyltransferase] S-acetyldihydrolipoyllysine <=> Acetyl-CoA + Enzyme N6-(dihydrolipoyl)lysine. Acetyl-CoA + Enzyme N6-(dihydrolipoyl)lysine <=> CoA + [Dihydrolipoyllysine-residue acetyltransferase] S-acetyldihydrolipoyllysine (R02569, EC 2.3.1.12). Catalysed by pyruvate dehydrogenase E2 component (dihydrolipoyllysine-residue acetyltransferase): PT7_3438.
* Enzyme N6-(dihydrolipoyl)lysine <=> Enzyme N6-(lipoyl)lysine. Enzyme N6-(dihydrolipoyl)lysine + NAD+ <=> Enzyme N6-(lipoyl)lysine + NADH + H+ (R07618, EC 1.8.1.4). Catalysed by dihydrolipoyl dehydrogenase: PT7_0431, PT7_0839, PT7_1009, PT7_1018, PT7_2789.
* alpha-D-Glucose 6-phosphate <=> beta-D-Glucose 6-phosphate (R02739, EC 5.3.1.9). Catalysed by glucose-6-phosphate isomerase: PT7_3155.
* alpha-D-Glucose 6-phosphate <=> beta-D-Fructose 6-phosphate (R02740, EC 5.3.1.9). Catalysed by glucose-6-phosphate isomerase: PT7_3155.
* Pyruvate <=> Phosphoenolpyruvate. ATP + Pyruvate + H2O <=> AMP + Phosphoenolpyruvate + Orthophosphate (R00199, EC 2.7.9.2). Catalysed by pyruvate, water dikinase: PT7_1043.
* Acetyl-CoA => Acetate. ATP + Acetate + CoA <=> ADP + Acetyl-CoA + Orthophosphate (R00229, EC 6.2.1.13). Catalysed by acetate---CoA ligase (ADP-forming): PT7_0074, PT7_1406, PT7_2278, PT7_3442.
* Acetate => Acetyl-CoA. ATP + Acetate + CoA <=> AMP + Diphosphate + Acetyl-CoA (R00235, EC 6.2.1.1). Catalysed by acetyl-CoA synthetase: PT7_0129, PT7_1650, PT7_1665.
* Acetaldehyde <=> Acetate. Acetaldehyde + NAD+ + H2O <=> Acetate + NADH + H+ (R00710, EC 1.2.1.3). Catalysed by aldehyde dehydrogenase (NAD+): PT7_1592, PT7_3042.
* Acetaldehyde <=> Acetate. Acetaldehyde + NADP+ + H2O <=> Acetate + NADPH + H+ (R00711, EC 1.2.1.-). Catalysed by aldehyde dehydrogenase: PT7_2456.
* Ethanol <=> Acetaldehyde. Ethanol + NAD+ <=> Acetaldehyde + NADH + H+ (R00754, EC 1.1.1.1). Catalysed by S-(hydroxymethyl)glutathione dehydrogenase / alcohol dehydrogenase: PT7_2764.
* D-Glucose 1-phosphate <=> alpha-D-Glucose 6-phosphate (R00959, EC 5.4.2.2). Catalysed by phosphomannomutase / phosphoglucomutase: PT7_2132.

Modules complete in this genome:
* Glycolysis, core module involving three-carbon compounds (M00002)
